Sphingolipid metabolism in Setophaga kirtlandii

Class: Lipid metabolism. Proteins placed by automatic annotation (unreviewed entries).

Member: sphingomyelin phosphodiesterase (EC 3.1.4.12). Genes: Smpd3 (SETKIR_R08969, A0A7L0QVA0)
  a sphingomyelin + H2O = phosphocholine + an N-acylsphing-4-enine + H(+) [RHEA:19253]
  an N-(acyl)-sphingosylphosphocholine + H2O = an N-acyl-sphingoid base + phosphocholine + H(+) [RHEA:45300]
  1-O-octadecyl-sn-glycero-3-phosphocholine + H2O = 1-O-octadecyl-sn-glycerol + phosphocholine + H(+) [RHEA:39923]
  a sphingosylphosphocholine + H2O = a sphingoid base + phosphocholine + H(+) [RHEA:45296]
  1-hexadecanoyl-sn-glycero-3-phosphocholine + H2O = 1-hexadecanoyl-sn-glycerol + phosphocholine + H(+) [RHEA:41119]
  N-(hexadecanoyl)-sphing-4-enine-1-phosphocholine + H2O = N-hexadecanoylsphing-4-enine + phosphocholine + H(+) [RHEA:45644]
  N-(tetracosanoyl)-sphing-4-enine-1-phosphocholine + H2O = N-tetracosanoyl-sphing-4-enine + phosphocholine + H(+) [RHEA:45324]
  N-(15Z-tetracosenoyl)sphing-4-enine-1-phosphocholine + H2O = N-(15Z-tetracosenoyl)-sphing-4-enine + phosphocholine + H(+) [RHEA:45320]
Member: ceramidase (EC 3.5.1.23). Genes: Acer3 (SETKIR_R08050, A0A7L0QPH5), Acer1 (SETKIR_R11782, A0A7L0R7H3), Acer2 (SETKIR_R13080, A0A7L0R9B4)
  an N-acylsphing-4-enine + H2O = sphing-4-enine + a fatty acid [RHEA:20856]
  N-(9Z-octadecenoyl)-sphing-4-enine + H2O = sphing-4-enine + (9Z)-octadecenoate [RHEA:41299]
  an N-acylsphinganine + H2O = sphinganine + a fatty acid [RHEA:33551]
Member. Genes: Cers6 (SETKIR_R09225, A0A7L0Q9R2), Cers4 (SETKIR_R04918, A0A7L0QP02), Cers5 (SETKIR_R14194, A0A7L0R1W0)
  sphinganine + octadecanoyl-CoA = N-(octadecanoyl)-sphinganine + CoA + H(+) [RHEA:36547]
Member. Genes: Ugcg (SETKIR_R13105, A0A7L0QR42)
  UDP-alpha-D-xylose + an N-acylsphing-4-enine = a beta-D-xylosyl-(1<->1')-N-acylsphing-4-enine + UDP + H(+) [RHEA:70243]
  N-(9Z-octadecenoyl)-sphing-4-enine + UDP-alpha-D-xylose = beta-D-xylosyl-(1<->1')-N-(9Z-octadecenoyl)-sphing-4-enine + UDP + H(+) [RHEA:70247]
Other members. Genes: Sptssb_1 (SETKIR_R10036, A0A7L0QD24), Sptssb_0 (SETKIR_R08594, A0A7L0QDX0)
